Breast cancer pathway
Bos taurus pathway, WikiPathways WP4262
This pathway was inferred from Homo sapiens pathway WP4262.gpml (WP4262_r142474) with a 98.0% conversion rate.
Classified as: breast cancer pathway; cancer pathway; Notch signaling pathway; phosphatidylinositol 3-kinase-Akt signaling pathway; cancer; disease pathway

Breast cancer is the leading cause of cancer death among women worldwide. The vast majority of breast cancers are carcinomas that originate from cells lining the milk-forming ducts of the mammary gland. 

The molecular subtypes of breast cancer, which are based on the presence or absence of hormone receptors (estrogen and progesterone subtypes) and human epidermal growth factor receptor-2 (HER2), include: 

 * Luminal A subtype: Hormone receptor positive (progesterone and estrogen) and HER2 (ERBB2) negative

 * Luminal B subtype: Hormone receptor positive (progesterone and estrogen) and HER2 (ERBB2) positive 

 * HER2 positive: Hormone receptor negative (progesterone and estrogen) and HER2 (ERBB2) positive

 * Basal-like or triple-negative (TNBCs): Hormone receptor negative (progesterone and estrogen) and HER2 (ERBB2) negative 

Hormone receptor positive breast cancers are largely driven by the estrogen/ER pathway. In HER2 positive breast tumors, HER2 activates the PI3K/AKT and the RAS/RAF/MAPK pathways, and stimulate cell growth, survival and differentiation. In patients suffering from TNBC, the deregulation of various signaling pathways (Notch and Wnt/beta-catenin), EGFR protein have been confirmed. In the case of breast cancer only 8% of all cancers are hereditary, a phenomenon linked to genetic changes in BRCA1 or BRCA2. Somatic mutations in only three genes (TP53, PIK3CA and GATA3) occurred at >10% incidence across all breast cancers. Phosphorylation sites were added based on information from PhosphoSitePlus (R), www.phosphosite.org.

How the pathway is wired:
- (WNT3A, WNT7A, WNT11, WNT1, WNT5B, WNT2, WNT2B, WNT6, WNT5A, WNT16, WNT4, WNT3, WNT10B, WNT7B, WNT10A) modifies (LRP5, LRP6, FZD3, FZD8, FZD10, FZD7, SFRP4, FZD1, FZD6, FZD5, FZD9, FZD2)
- (LRP5, LRP6, FZD3, FZD8, FZD10, FZD7, SFRP4, FZD1, FZD6, FZD5, FZD9, FZD2) -> (DVL3, DVL2, DVL1)
- (DVL3, DVL2, DVL1) -| GSK3B
- (FGF1, FGF20, FGF23, FGF16, FGF7, FGF5, FGF6, FGF17, FGF21, FGF18, FGF19, FGF2, FGF3, FGF4, FGF8, FGF9, FGF10, FGF22) binds FGFR1 {+}
- FGFR1 {+} -> (SHC1, SHC2, SHC3, SHC4)
- FGFR1 {+} -> (PIK3CA, PIK3CD, PIK3R1, PIK3R2, PIK3R3)
- (SHC1, SHC2, SHC3, SHC4) -> GRB2
- GRB2 -> (SOS1, SOS2 (L2HGDH))
- (SOS1, SOS2 (L2HGDH)) -> (HRAS, KRAS, NRAS)
- (HRAS, KRAS, NRAS) modifies (ARAF, BRAF {P at Ser614}, RAF1)
- (ARAF, BRAF {P at Ser614}, RAF1) modifies (MAP2K1 {P at Ser218, P at Ser222}, MAP2K2 {P at Ser222, P at Ser226})
- (MAP2K1 {P at Ser218, P at Ser222}, MAP2K2 {P at Ser222, P at Ser226}) modifies (MAPK1 {P at Tyr187, P at Thr185}, MAPK3 {P at Thr202, P at Tyr204})
- (MAPK1 {P at Tyr187, P at Thr185}, MAPK3 {P at Thr202, P at Tyr204}) -> Proliferation Survival Translation [nucleus] (dashed line)
- (PIK3CA, PIK3CD, PIK3R1, PIK3R2, PIK3R3) -> PIP3
- PIP3 -> (AKT1, AKT2, AKT3)
- (AKT1, AKT2, AKT3) modifies MTOR (dashed line)
- MTOR modifies (RPS6KB1, RPS6KB2)
- (RPS6KB1, RPS6KB2) -> Proliferation Survival Translation [nucleus] (dashed line)
- (DLL1, DLL3, DLL4) modifies (NOTCH1, NOTCH2, NOTCH3, NOTCH4)
- (NOTCH1, NOTCH2, NOTCH3, NOTCH4) -> NICD (NOTCH intracellular cytoplasmic domain) [nucleus] (dashed line)
- NICD (NOTCH intracellular cytoplasmic domain) [nucleus] drives transcription or translation of (HES1, HEY1, ERBB2, FLT4, HEY2, HEYL, HES5)
- (HES1, HEY1, ERBB2, FLT4, HEY2, HEYL, HES5) -> (CCND1, MYC, ERBB2, CDKN1A, NFKB2) (dashed line)
- EGF binds EGFR
- EGFR -> (SHC1, SHC2, SHC3, SHC4)
- EGFR -> (PIK3CA, PIK3CD, PIK3R1, PIK3R2, PIK3R3)
- IGF1 binds IGF1R
- IGF1R -> (SHC1, SHC2, SHC3, SHC4)
- IGF1R -> (PIK3CA, PIK3CD, PIK3R1, PIK3R2, PIK3R3)
- JAG2 modifies (NOTCH1, NOTCH2, NOTCH3, NOTCH4)
- Progesterone binds PGR (dashed line)
- PGR -> PGR:Progesterone complex
- PGR:Progesterone complex -> PGR:Progesterone:NCOA3:NCOA1 complex
- PGR:Progesterone:NCOA3:NCOA1 complex drives transcription or translation of (WNT1, WNT4, TNFSF11)
- (WNT1, WNT4, TNFSF11) -> Proliferation [nucleus] (dashed line)
- Estrogen binds (ESR1, ESR2) (dashed line)
- (ESR1, ESR2) -> ESR1:ESR2:Estrogen complex
- ESR1:ESR2:Estrogen complex -> ESR1:ESR2:Estrogen complex
- ESR1:ESR2:Estrogen complex -> NCOA3:NCOA1:ESR1:ESR2:Estradiol-17beta:FOS:JUN:SP1 complex
- ESR1:ESR2:Estrogen complex -> NCOA3:NCOA1:ESR1:ESR2:Estrogen complex
- NCOA3:NCOA1:ESR1:ESR2:Estradiol-17beta:FOS:JUN:SP1 complex drives transcription or translation of (MYC, CCND1)
- NCOA3:NCOA1:ESR1:ESR2:Estrogen complex drives transcription or translation of (MYC, CCND1)
- ERBB2 {+} -> (SHC1, SHC2, SHC3, SHC4)
- ERBB2 {+} -> (PIK3CA, PIK3CD, PIK3R1, PIK3R2, PIK3R3)
- KIT -> (SHC1, SHC2, SHC3, SHC4)
- KIT -> (PIK3CA, PIK3CD, PIK3R1, PIK3R2, PIK3R3)
- PTEN -| PIP3
- CTNNB1 modifies CTNNB1 {P at Ser33, P at Ser37, P at Thr41} (catalysed by GSK3B)
- CTNNB1 -> (TCF7, TCF7L2, TCF7L1, LEF1)
- CTNNB1 {P at Ser33, P at Ser37, P at Thr41} -> [26S proteasome degradation]
- (TCF7, TCF7L2, TCF7L1, LEF1) drives transcription or translation of (MYC, CCND1)
- (MYC, CCND1) -> [Cell cycle (G1/S) progression] [nucleus] (dashed line)
- (CDK4, CDK6, CCND1) modifies RB1 {P} [nucleus]
- RB1 {P} [nucleus] binds (E2F1, E2F2, E2F3)
- (E2F1, E2F2, E2F3) -> [Cell cycle (G1/S) progression] [nucleus] (dashed line)
- (CETN3, SKP1 (LOC112448833)) -| EGFR (dashed line; PMID 27251275)
- FLT4 [nucleus] -> [Angiogenesis] [nucleus] (dashed line)
- CCND1 [nucleus] -> [Cell cycle (G1/S) progression] [nucleus] (dashed line)
- DNA damage [nucleus] -> TP53 [nucleus]
- TP53 [nucleus] drives transcription or translation of (CDKN1A, BAX, DDB2, POLK, BAK1, GADD45G, GADD45A, GADD45B)
- (CDKN1A, BAX, DDB2, POLK, BAK1, GADD45G, GADD45A, GADD45B) -> Uncontrolled proliferation Increased survival Genomic instability [nucleus] (dashed line)
- PARP1 [nucleus] -> (ATR, BRCA1, MRE11, ATM, RAD50, NBN)
- (ATR, BRCA1, MRE11, ATM, RAD50, NBN) -> BRCA2 [nucleus]
- BRCA2 [nucleus] -> RAD51 [nucleus]
- RAD51 [nucleus] -> Error-prone repair of double-strand breaks [nucleus] (dashed line)
- Error-prone repair of double-strand breaks [nucleus] -> Chromosomal instability [nucleus] (dashed line)
- DS break [nucleus] -> (ATR, BRCA1, MRE11, ATM, RAD50, NBN)

Also drawn, without a connecting line: (CSNK1B, CSNK1A1L); FRAT1; FRAT2; AXIN2; APC2

Members (152): ATR, HES1, FGF1, CETN3, TCF7, CDK4, FGF20, PARP1, FGF23, FGF16, PTEN, FGF7, BRCA1, MRE11, LOC112448833, RAD51, FGF5, ATM, FGF6, ERBB2, FGF17, GRB2, HEY1, FGF21, RPS6KB1, FGF18, FGF19, TP53, FGFR1, IGF1R, IGF1, SHC1, SHC2, SHC3, SHC4, SOS1, L2HGDH, HRAS, KRAS, NRAS, ARAF, BRAF, RAF1, PIK3CA, PIK3CD, PIK3R1, PIK3R2, PIK3R3, AKT1, AKT2, AKT3, MTOR, RPS6KB2, EGF, EGFR, KIT, JAG2, NOTCH1, NOTCH2, NOTCH3, NOTCH4, DLL1, DLL3, DLL4, LRP5, LRP6, FRAT1, FRAT2, TCF7L2, TCF7L1, LEF1, MYC, CCND1, FLT4, HEY2, HEYL, HES5, CDKN1A, NFKB2, BRCA2, BAX, DDB2, POLK, BAK1, GADD45G, GADD45A, GADD45B, CDK6, RB1, E2F1, E2F2, E2F3, ESR1, ESR2, PGR, NCOA3, NCOA1, WNT1, WNT4, TNFSF11, FOS, JUN, SP1, FGF2, FGF3, FGF4, FGF8, FGF9, FGF10, FGF22, APC2, DVL3, GSK3B, CSNK2B, APC, CSNK1B, DVL2, CSNK2A1, AXIN1, DVL1, CSNK2A2, CTNNB1, AXIN2, FZD3, FZD8, FZD10, FZD7, SFRP4, FZD1, FZD6, FZD5, FZD9, FZD2, WNT3A, WNT7A, WNT11, WNT5B, WNT2, WNT2B, WNT6, WNT5A, WNT16, WNT3, WNT10B, WNT7B, WNT10A, MAP2K1, MAPK1, MAPK3, MAP2K2, RAD50, NBN

Compounds: Estrogen, PIP3, Progesterone, Estradiol-17beta

Linked pathways: Estrogen signaling pathway; Wnt signaling pathway; Angiogenesis; Notch signaling pathway; Cell cycle; Cell cycle (G1/S) progression; p53 signaling pathway; 26S proteasome degradation
Diagram labels: Scaffold; NOTCH1 intracellular cytoplasmic domain translocation; Transcriptional regulation; Nucleus; Hereditary breast cancer
Notes on components:
- KRAS: WHIM9 xenograft has activating mutation in KRAS
- GSK3B: MOUSE:KG38 MOUSE
Literature for components:
- ERBB2 {+}: PMID 23220880, 3798106
- FGFR1 {+}: PMID 20570901, 17397528
- KRAS: PMID 28348404
- PIK3CA: PMID 20453058, 18676830, 15805248, 26028978
References:
- Slamon DJ et al. (1987) Human breast cancer: correlation of relapse and survival with amplification of the HER-2/neu oncogene. Science. PMID 3798106
- Stemke-Hale K et al. (2008) An integrative genomic and proteomic analysis of PIK3CA, PTEN, and AKT mutations in breast cancer. Cancer Res. PMID 18676830
- Elbauomy Elsheikh S et al. (2007) FGFR1 amplification in breast carcinomas: a chromogenic in situ hybridisation analysis. Breast Cancer Res. PMID 17397528
- O'Brien C et al. (2010) Predictive biomarkers of sensitivity to the phosphatidylinositol 3' kinase inhibitor GDC-0941 in breast cancer preclinical models. Clin Cancer Res. PMID 20453058
- Mukohara T (2015) PI3K mutations in breast cancer: prognostic and therapeutic implications. Breast Cancer (Dove Med Press). PMID 26028978
- Mertins P et al. (2016) Proteogenomics connects somatic mutations to signalling in breast cancer. Nature. PMID 27251275
- Hornbeck PV et al. (2015) PhosphoSitePlus, 2014: mutations, PTMs and recalibrations. Nucleic Acids Res. PMID 25514926
- Hynes NE et al. (2010) Potential for targeting the fibroblast growth factor receptors in breast cancer. Cancer Res. PMID 20570901
- Saal LH et al. (2005) PIK3CA mutations correlate with hormone receptors, node metastasis, and ERBB2, and are mutually exclusive with PTEN loss in human breast carcinoma. Cancer Res. PMID 15805248
- Huang KL et al. (2017) Proteogenomic integration reveals therapeutic targets in breast cancer xenografts. Nat Commun. PMID 28348404
- Bose R et al. (2013) Activating HER2 mutations in HER2 gene amplification negative breast cancer. Cancer Discov. PMID 23220880